Organism: Oryza sativa ssp. indica
Source: MapMan bin assignment (PLAZA 5.0)

Genes assigned to this bin (15):
OsR498G0100136300.01, OsR498G0100462300.01, OsR498G0101801500.01, OsR498G0101956100.01, OsR498G0102343200.01, OsR498G0203376500.01, OsR498G0305899400.01, OsR498G0307154800.01, OsR498G0408336300.01, OsR498G0409461700.01, OsR498G0510448200.01, OsR498G0511217000.01, OsR498G0511294600.01, OsR498G0612564600.01, OsR498G0713494900.01

MapMan bin: Cell cycle organisation > cytokinesis > endoplasmic reticulum (ER) reorganisation > ER-associated protein (Reticulon)
Identifier: 13.4.5.1
Parent bin: Cell cycle organisation > cytokinesis > endoplasmic reticulum (ER) reorganisation
